L-asparagine biosynthesis in Haliaeetus albicilla

Class: Amino-acid biosynthesis. Proteins placed by automatic annotation (unreviewed entries).

Sub-pathway: L-asparagine from L-aspartate (L-Gln route)
Step 1 of 1: asparagine synthase (glutamine-hydrolyzing) (EC 6.3.5.4). Genes: Asns (HALALB_R09986, A0A7K7N1C8)
  L-aspartate + L-glutamine + ATP + H2O = L-asparagine + L-glutamate + AMP + diphosphate + H(+) [RHEA:12228]
